# Folate transport and metabolism - Spiroplasma ixodetis
KEGG pathway sixo04981
Organism: Spiroplasma ixodetis (Prokaryotes > Bacteria > Mycoplasmatota > Spiroplasma)
The steps and any description are KEGG's general ones. This genome's genes are matched to them by orthology.
Only part of this genome's gene assignments is listed here.
Class: Organismal Systems > Digestive system

[Genes]
  SHM_08570: thymidylate synthase [K00560; EC 2.1.1.45]
  glyA (SHM_05040): glycine hydroxymethyltransferase [K00600; EC 2.1.2.1]
